Organism: Malus domestica
Source: MdomesticaCyc enzyme list, placed on PMN pathways by enzyme name (computationally predicted pathway/genome database)

Reaction steps:
1. H+ + H2O + cytidine => uridine + ammonium (EC 3.5.4.5)
   enzyme: cytidine deaminase, encoded by MD02G1076800, MD15G1205500
2. uridine + ATP => H+ + UMP + ADP (EC 2.7.1.48)
   enzyme: uridine kinase, encoded by MD03G1037600, MD06G1207600, MD06G1207800, MD09G1012900, MD09G1021600, MD11G1038800, MD13G1024500, MD13G1052900, MD14G1218200, MD16G1027200, MD16G1051900, MD17G1013500
3. cytidine + ATP => CMP + ADP + H+ (EC 2.7.1.48, 2.7.1.213)
   no enzyme is linked to this step in the database

Genes (14): MD02G1076800, MD15G1205500, MD03G1037600, MD06G1207600, MD06G1207800, MD09G1012900, MD09G1021600, MD11G1038800, MD13G1024500, MD13G1052900, MD14G1218200, MD16G1027200, MD16G1051900, MD17G1013500

This is the pathway pyrimidine ribonucleosides salvage I

Identifier: PWY-7193
Pathway class: Pyrimidine Nucleotide Salvage
Part of: superpathway of pyrimidine ribonucleosides salvage
Linked pathways: CMP -> CMP phosphorylation; UMP -> UTP and CTP de novo biosynthesis
Evidence in the reference record: experimental

Summary (from the reference record of this pathway):
General Background The essential ribonucleoside triphosphates (UTP and CTP) can be synthesized either de novo (see superpathway of pyrimidine ribonucleotides de novo biosynthesis) or by utilizing free pyrimidine bases (uracil and cytosine) or their nucleosides (uridine and cytidine) by importing them from the environment. Both free bases and nucleosides can be imported into the cell by specialized transporters [PMID 8982282, 22616996, 22857534]. On the other hand, nucleotides (which are phosphorylated) can not be imported due to their negative charge, and thus can not be salvaged from the environment. Salvage is very important for many types of organisms and cells. Studies with the plant Arabidopsis thaliana showed that uracil salvage is necessary for early development [PMID 19563437] and that uridine salvage plays a crucial role in photoassimilate allocation and partioning [PMID 21828290]. The inability to salvage uracil caused a light-dependent dramatic pale-green to albino phenotype, dwarfism and the inability to produce viable progeny in loss-of-function mutants [PMID 19563437]. In mammals it is generally accepted that only the liver and kidney maintain de novo pyrimidine and purine synthesis, and supply other tissues and organs, including the brain, with pyrimidine nucleosides (mainly uridine) and purine nucleosides and bases for nucleotide synthesis [PMID 11782482, 15772079, 16769123]. Any of the pyrimidine bases and pyrimidine nucleosides can in theory serve as a total source of pyrimidine for ribonucleoside triphosphates biosynthesis (and subsequently for deoxyribonucleoside triphosphates synthesis). It is well documented that yeast prefer to salvage nucleobases, while animals prefer the salvage of nucleosides. About This Pathway The key enzyme in this salvage pathway is uridine-cytidine kinase (also known as uridine kinase, EC 2.7.1.48). This enzyme catalyzes the phosphorylation of the nucleosides uridine and cytidine to their monophosphate forms. The enzyme is found in archaea, bacteria, fungi, plants and animals, although some differences exists among the enzymes. For example, the enzyme from Escherichia coli prefers GTP as the phosphate donor [PMID 211379], while the mammalian enzyme prefers ATP. The enzymes from Arabidopsis thaliana are dual-domain proteins, with the second domain resembling EC 2.4.2.9, uracil phosphoribosyltransferase, although they were shown to lack such activity [PMID 19563437]. Another enzyme that participates in the salvage of nucleosides is cytidine deaminase (EC 3.5.4.5). It has been shown in Escherichia coli that exogenously supplied cytidine is not directly converted to CMP. Instead, a very active cytidine deaminase converts it rapidly to uridine, which is phosphorylated to UMP, and eventually converted to UTP and CTP. However, exogenously supplied cytidine will be phosphorylated to CMP if cytidine deaminase is blocked by mutation. This pathway was shown to be the exclusive pyrimidine ribonucleoside salvage pathway operating in potato tubers [PMID 12244448].
